Aminobenzoate degradation in Kosakonia quasisacchari
Subsystem of 2529380.3 (emmamglass/ProbioticsAndWomensHealth), a genome-scale metabolic model of Kosakonia quasisacchari. It holds 8 reactions and 11 genes.
The model file names no subsystems; reactions are grouped by the subsystem or pathway that their identifiers have in BiGG, VMH, KEGG or MetaCyc, so a group may be only a fragment of its pathway.
The model names genes by KEGG entries, such as vei:Veis_0353. These are probably homologs, not this organism's own genes.

1. Acylamide aminohydrolase (rxn03869_c), EC 3.5.1.4
   Benzamide + H2O -> NH3 + Benzoate  (cytosol)
   Genes: vei:Veis_0353 or fri:FraEuI1c_4979 or lagg:B0E33_10030

2. nitrosobenzene:NADP+ oxidoreductase (rxn31962_c), EC 1.7.1.-
   Nitrobenzol + NADPH + H+ <-> Nitrosobenzene + H2O + NADP  (cytosol)
   Genes: ag:AAK26512

3. hydroxylaminobenzene:NADP+ oxidoreductase (rxn32220_c), EC 1.7.1.-
   NADPH + H+ + Nitrosobenzene <-> N-Hydroxyarylamine + NADP  (cytosol)
   Genes: ag:AAK26512

4. rxn07541 (rxn07541_c), EC 1.7.1.-
   o-Nitrobenzoate + 2 NADPH + 2 H+ <-> o-Hydroxylaminobenzoate + H2O + 2 NADP  (cytosol)
   Genes: ag:BAF56676

5. (S)-2-Hydroxy-2-Phenylacetate:Acceptor 2-Oxidoreductase (rxn07479_c), EC 1.1.99.31
   (S)-Mandelate + FMN <-> FMNH2 + Benzoylformate  (cytosol)
   Genes: bhm:D558_0941

6. Benzoyl phosphate phosphohydrolase (rxn01034_c), EC 3.6.1.7
   Benzoyl phosphate + H2O -> Phosphate + H+ + Benzoate  (cytosol)
   Genes: ksa:C813_24870 or pecq:AD017_30410

7. 4-Hydroxybenzoate Carboxy-Lyase (Phenol-Forming) (rxn00921_c), EC 4.1.1.61
   4-Hydroxybenzoate + H+ -> Phenol + CO2  (cytosol)
   Genes: ksa:C813_23010

8. vanillin:NAD oxidoreductase (rxn03969_c), EC 1.2.1.67
   Vanillin + H2O + NAD <-> Vanillate + NADH + 2 H+  (cytosol)
   Genes: pstg:E8M01_18255 or phr:C6569_00880

Genes: vei:Veis_0353, fri:FraEuI1c_4979, lagg:B0E33_10030, ag:AAK26512, ag:BAF56676, bhm:D558_0941, ksa:C813_24870, pecq:AD017_30410, ksa:C813_23010, pstg:E8M01_18255, phr:C6569_00880